Tricarboxylic acid cycle in Hypericibacter terrae

Class: Carbohydrate metabolism. Proteins placed by automatic annotation (unreviewed entries).

Sub-pathway: isocitrate from oxaloacetate
Step 1 of 2: citrate synthase (unknown stereospecificity) (EC 2.3.3.16); citrate (Si)-synthase (EC 2.3.3.1). Genes: FRZ44_24650 (A0A5J6MID0)
  oxaloacetate + acetyl-CoA + H2O = citrate + CoA + H(+) [RHEA:16845]
Step 2 of 2: aconitate hydratase (EC 4.2.1.3); 2-methylisocitrate dehydratase (EC 4.2.1.99). Genes: FRZ44_50290 (A0A5J6MQN4)
  citrate = D-threo-isocitrate [RHEA:10336]
  (2S,3R)-3-hydroxybutane-1,2,3-tricarboxylate = 2-methyl-cis-aconitate + H2O [RHEA:17941]

Sub-pathway: succinate from succinyl-CoA (ligase route)
Step 1 of 1: succinate--CoA ligase (ADP-forming) (EC 6.2.1.5); succinate--CoA ligase (GDP-forming) (EC 6.2.1.4). Genes: sucD (FRZ44_32310, A0A5J6ML60), sucD (FRZ44_48710, A0A5J6MXY1)
  succinate + ATP + CoA = succinyl-CoA + ADP + phosphate [RHEA:17661]
  GTP + succinate + CoA = succinyl-CoA + GDP + phosphate [RHEA:22120]
Step 1 of 1: succinate--CoA ligase (ADP-forming) (EC 6.2.1.5); succinate--CoA ligase (GDP-forming) (EC 6.2.1.4); malate--CoA ligase (EC 6.2.1.9). Genes: sucC (FRZ44_32320, A0A5J6MKB6), sucC (FRZ44_48720, A0A5J6MR11)
  succinate + ATP + CoA = succinyl-CoA + ADP + phosphate [RHEA:17661]
  GTP + succinate + CoA = succinyl-CoA + GDP + phosphate [RHEA:22120]
  (S)-malate + ATP + CoA = (S)-malyl-CoA + ADP + phosphate [RHEA:26193]

Sub-pathway: fumarate from succinate (eukaryal route)
Step 1 of 1: succinate dehydrogenase (EC 1.3.5.1). Genes: sdhA (FRZ44_48870, A0A5J6MPK8), sdhB (FRZ44_48800, A0A5J6MSA0)
  a quinone + succinate = fumarate + a quinol [RHEA:40523]

Sub-pathway: (S)-malate from fumarate
Step 1 of 1: fumarate hydratase (EC 4.2.1.2). Genes: fumC (FRZ44_11810, A0A5J6MEQ4)
  (S)-malate = fumarate + H2O [RHEA:12460]

Not placed at a step:
Other members. Genes: FRZ44_33250 (A0A5J6MLC2), FRZ44_48880 (A0A5J6MQE3)
